A KEGG organism pathway
Organism: Sporanaerobacter sp. UW_FK_SPOR1_1 (Prokaryotes > Bacteria > other Bacillota > Sporanaerobacter)
Genes are placed on KEGG's reference pathway by orthology. The organism may not use every step.
Only part of this genome's gene assignments is listed here.

[Reactions]
- di-trans,poly-cis-Undecaprenyl diphosphate => di-trans,poly-cis-Undecaprenyl phosphate. di-trans,poly-cis-Undecaprenyl diphosphate + H2O <=> di-trans,poly-cis-Undecaprenyl phosphate + Orthophosphate (R05627, EC 3.6.1.27). Catalysed by undecaprenyl-diphosphatase: uppP (ACFWUA_10535).
- Phosphatidylglycerol + Glc2-DAG => GroP-Glc2DAG. Phosphatidylglycerol + Glc2-DAG <=> 1,2-Diacyl-sn-glycerol + GroP-Glc2DAG (R12900, EC 2.7.8.20). Catalysed by lipoteichoic acid synthase: mdoB (ACFWUA_03765), mdoB (ACFWUA_03770).
- Phosphatidylglycerol + GroP-Glc2DAG => Polyglycerolphosphate lipoteichoic acid. n Phosphatidylglycerol + GroP-Glc2DAG <=> n 1,2-Diacyl-sn-glycerol + Polyglycerolphosphate lipoteichoic acid (R12901). Catalysed by lipoteichoic acid synthase: mdoB.
- Phosphatidylglycerol + GroP-Gal-Glc-DAG => Polyglycerolphosphate lipoteichoic acid. n Phosphatidylglycerol + GroP-Gal-Glc-DAG <=> n 1,2-Diacyl-sn-glycerol + Polyglycerolphosphate lipoteichoic acid (R12813). Catalysed by lipoteichoic acid synthase: mdoB.

[Other genes on the map]
- lytR (ACFWUA_05805): polyisoprenyl-teichoic acid--peptidoglycan teichoic acid transferase [K01005; EC 2.7.8.-]
- lytR (ACFWUA_06400): polyisoprenyl-teichoic acid--peptidoglycan teichoic acid transferase [K01005; EC 2.7.8.-]
- lytR (ACFWUA_09075): polyisoprenyl-teichoic acid--peptidoglycan teichoic acid transferase [K01005; EC 2.7.8.-]

This pathway is Teichoic acid biosynthesis - Sporanaerobacter sp. UW_FK_SPOR1_1.
KEGG pathway spok00552
Class: Metabolism > Glycan biosynthesis and metabolism
